One subsystem of EMBL GEMs Arenimonas malthae CC JY 1, a genome-scale metabolic model of Arenimonas malthae CC JY 1: 5 reactions and 5 genes.
The model file names no subsystems; reactions are grouped by the subsystem or pathway that their identifiers have in BiGG, VMH, KEGG or MetaCyc, so a group may be only a fragment of its pathway.

reaction | equation | compartment | EC | gene rule | PMID
Nicotinate-mononucleotide adenylyltransferase | ATP + Deamino-NAD+ + L-Glutamine + H2O → AMP + L-Glutamate + H+ + NAD+ + Diphosphate | cytosol | 6.3.5.1 | WP_043804702.1 | -
NMN synthetase | H+ + Nicotinamide + 5-Phospho-alpha-D-ribose 1-diphosphate → NMN + Diphosphate | cytosol | 2.4.2.12 | WP_043802554.1 | -
Nicotinamide ribonucleotide phosphohydrolase | H2O + NMN → Phosphate + N Ribosylnicotinamide C11H15N2O5 | cytosol | 3.1.3.5 | WP_043803439.1 or WP_043804709.1 or WP_052385681.1 | -
Nicotinate D-ribonucleotide synthase (ATP) | ATP + Nicotinate D-ribonucleoside → ADP + H+ + Nicotinate D-ribonucleotide | cytosol | 2.7.1.173 | WP_043803439.1 or WP_043804709.1 or WP_052385681.1 | -
5'-nucleotidase | H2O + Nicotinate D-ribonucleotide → Phosphate + Nicotinate D-ribonucleoside | cytosol | 3.1.3.5 | - | -

Genes: WP_043804702.1, WP_043803439.1, WP_043804709.1, WP_052385681.1, WP_043802554.1

Subsystem: NAD Metabolism